Organism: Bombyx mandarina. Proteins placed by automatic annotation (unreviewed entries).

Other members. Genes: LOC114244436 (A0A6J2JSX1), LOC114253454 (A0A6J2KP84)

Pathway: GDP-L-fucose biosynthesis via de novo pathway (nucleotide-sugar biosynthesis) in Bombyx mandarina.
